# Protein biosynthesis > mRNA quality control > NGD No-Go Decay > Ribosome-associated Quality Control (RQC) complex > component RQC2

Organism: Sequoiadendron giganteum
Source: MapMan bin assignment (PLAZA 5.0)

Genes assigned to this bin (3):
- SEGI_02813
- SEGI_18823
- SEGI_12646

Identifier: 17.3.3.2.3
Parent bin: Protein biosynthesis > mRNA quality control > NGD No-Go Decay > Ribosome-associated Quality Control (RQC) complex
